# O-Antigen repeat unit biosynthesis - Saprospira grandis
KEGG pathway sgn00542
Organism: Saprospira grandis (Prokaryotes > Bacteria > Bacteroidota > Saprospira)
The steps and any description are KEGG's general ones. This genome's genes are matched to them by orthology.
Class: Metabolism > Glycan biosynthesis and metabolism

O-antigen is a repetitive glycan polymer synthesized as the most variable part in the lipopolysaccharide (LPS) biosynthesis (map00541). Structural diversity of O-antigen repeat units results from genetic diversity as summarized here for completely sequenced Escherichia coli genomes, many of which are for pathogenic strains.

Genes:
- SGRA_2434: glycosyl transferase family 4 [K02851; EC 2.7.8.33, 2.7.8.35]
